A KEGG organism pathway
Organism: Lactiplantibacillus pentosus (Prokaryotes > Bacteria > Bacilli > Lactiplantibacillus)
Genes are placed on KEGG's reference pathway by orthology. The organism may not use every step.

Interactions and regulation (reference wiring, genes placed by orthology):
  BB562_09965 [moaD] binds BB562_09880 [moeB].
  BB562_09965 [moaD] activates BB562_09970 [MOCS2B].
  BB562_05900 [iscS]/BB562_06685 [iscS] activates BB562_09880 [moeB].

Genes:
  BB562_05900: aminotransferase V [K04487; EC 2.8.1.7]
  BB562_06685: cysteine desulfurase NifS [K04487; EC 2.8.1.7]
  BB562_06695: tRNA 2-thiouridine(34) synthase MnmA [K00566; EC 2.8.1.13]
  BB562_09970: molybdenum cofactor biosynthesis protein E [K03635; EC 2.8.1.12]
  BB562_09960: cyclic pyranopterin phosphate synthase [K03639; EC 4.1.99.22]
  BB562_09965: molybdopterin synthase sulfur carrier subunit [K03636]
  BB562_09880: molybdopterin biosynthesis protein MoeB [K21029; EC 2.7.7.80]
  BB562_09900: molybdenum cofactor biosynthesis protein

Name of this pathway: Sulfur relay system - Lactiplantibacillus pentosus
KEGG pathway lpg04122
Class: Genetic Information Processing > Folding, sorting and degradation
